L-tryptophan biosynthesis

Organism: Oropetium thomaeum
Source: OthomaeumCyc enzyme list, placed on PMN pathways by enzyme name (computationally predicted pathway/genome database)

Reaction steps:
1. chorismate + L-glutamine => H+ + anthranilate + L-glutamate + pyruvate (EC 4.1.3.27; ANTHRANSYN-RXN)
   enzyme: anthranilate synthase, encoded by Oropetium_20150105_00786, Oropetium_20150105_22702, Oropetium_20150105_23665, Oropetium_20150105_07983
2. anthranilate + 5-phospho-α-D-ribose 1-diphosphate => N-(5-phosphoribosyl)-anthranilate + diphosphate (EC 2.4.2.18; PRTRANS-RXN)
   enzyme: anthranilate phosphoribosyl transferase, encoded by Oropetium_20150105_22586
3. N-(5-phosphoribosyl)-anthranilate => 1-(2-carboxyphenylamino)-1-deoxy-D-ribulose 5-phosphate (EC 5.3.1.24; PRAISOM-RXN)
   enzyme: phosphoribosylanthranilate isomerase, encoded by Oropetium_20150105_06741
4. H+ + 1-(2-carboxyphenylamino)-1-deoxy-D-ribulose 5-phosphate => (1S,2R)-1-C-(indol-3-yl)glycerol 3-phosphate + CO2 + H2O (EC 4.1.1.48; IGPSYN-RXN)
   enzyme: indole-3-glycerol phosphate synthase, encoded by Oropetium_20150105_22731, Oropetium_20150105_27325, Oropetium_20150105_16136
5. (1S,2R)-1-C-(indol-3-yl)glycerol 3-phosphate => indole + D-glyceraldehyde 3-phosphate (EC 4.1.2.8; RXN0-2381)
   enzyme: indoleglycerol phosphate aldolase, encoded by Oropetium_20150105_07867, Oropetium_20150105_07868, Oropetium_20150105_15842, Oropetium_20150105_23023, Oropetium_20150105_23319
6. L-serine + indole => L-tryptophan + H2O (EC 4.2.1.122; RXN0-2382)
   enzyme: tryptophan synthase, encoded by Oropetium_20150105_07867, Oropetium_20150105_07868, Oropetium_20150105_15842, Oropetium_20150105_23023, Oropetium_20150105_23319

Genes (14): Oropetium_20150105_00786, Oropetium_20150105_22702, Oropetium_20150105_23665, Oropetium_20150105_07983, Oropetium_20150105_22586, Oropetium_20150105_06741, Oropetium_20150105_22731, Oropetium_20150105_27325, Oropetium_20150105_16136, Oropetium_20150105_07867, Oropetium_20150105_07868, Oropetium_20150105_15842, Oropetium_20150105_23023, Oropetium_20150105_23319

Identifier: TRPSYN-PWY
Pathway class: L-tryptophan Biosynthesis
Linked pathways: L-serine -> L-serine biosynthesis I; L-glutamine -> L-glutamine biosynthesis I; 5-phospho-α-D-ribose 1-diphosphate -> PRPP biosynthesis
Evidence in the reference record: experimental

Summary (from the reference record of this pathway):
Tryptophan is an essential amino acid. It is synthesized by plants and microbes. The tryptophan biosynthesis pathway in plants is essentially the same as it occurs in microbes[PMID 7640526]. The primary role of the pathway in microbes is to supply tryptophan for protein biosynthesis. In contrast, plants also use the pathway to provide precursors for the synthesis of plant hormone auxin and plant secondary metabolites including glucosinolates and alkaloids. Like its counterpart in microbes, the plant enzyme, anthranilate synthase, catalyzing the first step of the pathway is feed-back regulated by the end product tryptophan[PMID 7972519]. Interestingly, naturally occurring feedback-insensitive anthranilate synthase has been reported in a few plants[PMID 9625706, 16989878]. Expression of the Arabidopsis anthranilate synthase genes is induced by wounding and pathogen infection[PMID 8400875]. The pathway occurs in the chloroplast[PMID 7890741].
